Riboflavin biosynthesis in Streptomyces fulvorobeus

Class: Cofactor biosynthesis. Proteins placed by automatic annotation (unreviewed entries).

Sub-pathway: 2-hydroxy-3-oxobutyl phosphate from D-ribulose 5-phosphate
Step 1 of 1: 3,4-dihydroxy-2-butanone-4-phosphate synthase (EC 4.1.99.12); GTP cyclohydrolase II (EC 3.5.4.25). Genes: ribBA (Sfulv_07550, A0A7J0C1V9)
  D-ribulose 5-phosphate = (2S)-2-hydroxy-3-oxobutyl phosphate + formate + H(+) [RHEA:18457]
  GTP + 4 H2O = 2,5-diamino-6-hydroxy-4-(5-phosphoribosylamino)-pyrimidine + formate + 2 phosphate + 3 H(+) [RHEA:23704]

Sub-pathway: 5-amino-6-(D-ribitylamino)uracil from GTP
Step 2 of 4: diaminohydroxyphosphoribosylaminopyrimidine deaminase (EC 3.5.4.26); 5-amino-6-(5-phosphoribosylamino)uracil reductase (EC 1.1.1.193). Genes: Sfulv_07580 (A0A7J0C1N9)
  2,5-diamino-6-hydroxy-4-(5-phosphoribosylamino)-pyrimidine + H2O + H(+) = 5-amino-6-(5-phospho-D-ribosylamino)uracil + NH4(+) [RHEA:21868]
  5-amino-6-(5-phospho-D-ribitylamino)uracil + NADP(+) = 5-amino-6-(5-phospho-D-ribosylamino)uracil + NADPH + H(+) [RHEA:17845]

Sub-pathway: riboflavin from 2-hydroxy-3-oxobutyl phosphate and 5-amino-6-(D-ribitylamino)uracil
Step 1 of 2: 6,7-dimethyl-8-ribityllumazine synthase (EC 2.5.1.78). Genes: ribH (Sfulv_07540, A0A7J0C1Z5)
  (2S)-2-hydroxy-3-oxobutyl phosphate + 5-amino-6-(D-ribitylamino)uracil = 6,7-dimethyl-8-(1-D-ribityl)lumazine + phosphate + 2 H2O + H(+) [RHEA:26152]
